D-gluconate degradation in Psilocybe cf. subviscida

Class: Carbohydrate acid metabolism. Proteins placed by automatic annotation (unreviewed entries).

Member: gluconokinase (EC 2.7.1.12). Genes: D9619_011650 (A0A8H5BUB7)
  D-gluconate + ATP = 6-phospho-D-gluconate + ADP + H(+) [RHEA:19433]
